A KEGG organism pathway
Organism: Hoeflea alexandrii (Prokaryotes > Bacteria > Alphaproteobacteria > Hoeflea)
The steps and any description are KEGG's general ones. This genome's genes are matched to them by orthology.
Only part of this genome's gene assignments is listed here.

[Reactions]
- D-Fructose 1,6-bisphosphate => D-Fructose 6-phosphate. D-Fructose 1,6-bisphosphate + H2O <=> D-Fructose 6-phosphate + Orthophosphate (R00762, EC 3.1.3.11). Catalysed by fructose-1,6-bisphosphatase II / sedoheptulose-1,7-bisphosphatase: glpX (ABWH89_14605).
- D-Fructose 1,6-bisphosphate <=> D-Glyceraldehyde 3-phosphate. D-Fructose 1,6-bisphosphate <=> Glycerone phosphate + D-Glyceraldehyde 3-phosphate (R01068, EC 4.1.2.13). Catalysed by fructose-bisphosphate aldolase, class II: fba (ABWH89_12655).
- D-Glyceraldehyde 3-phosphate <=> Glycerone phosphate (R01015, EC 5.3.1.1). Catalysed by triosephosphate isomerase (TIM): tpiA (ABWH89_15890).
- D-Fructose 1-phosphate <=> Glycerone phosphate + D-Glyceraldehyde (R02568, EC 4.1.2.13). Catalysed by fructose-bisphosphate aldolase, class II: fba.
- alpha-D-Glucose <=> D-Fructose (R00878, EC 5.3.1.5). Catalysed by xylose isomerase: xylA (ABWH89_07095).

This pathway is Fructose and mannose metabolism - Hoeflea alexandrii.
KEGG pathway hoax00051
Class: Metabolism > Carbohydrate metabolism
